Organism: Paucimonas lemoignei. Proteins placed by automatic annotation (unreviewed entries).

Sub-pathway: FMN from riboflavin (ATP route)
Step 1 of 1: riboflavin kinase (EC 2.7.1.26); FAD synthase (EC 2.7.7.2). Genes: EDC30_102400 (A0A4R3I3Z2)
  riboflavin + ATP = FMN + ADP + H(+) [RHEA:14357]
  FMN + ATP + H(+) = FAD + diphosphate [RHEA:17237]

Pathway: FMN biosynthesis (cofactor biosynthesis) in Paucimonas lemoignei.
